Valine, leucine and isoleucine degradation - Camelus dromedarius (Arabian camel)
KEGG pathway cdk00280
Organism: Camelus dromedarius (Arabian camel) (Eukaryotes > Animals > Mammals > Artiodactyla)
The steps and any description are KEGG's general ones. This genome's genes are matched to them by orthology.
Class: Metabolism > Amino acid metabolism

Leucine degradation, leucine => acetoacetate + acetyl-CoA (module M00036, complete in this genome):
(1) L-Leucine <=> 4-Methyl-2-oxopentanoate. L-Leucine + 2-Oxoglutarate <=> 4-Methyl-2-oxopentanoate + L-Glutamate (R01090, EC 2.6.1.42). Catalysed by branched-chain amino acid aminotransferase: BCAT1 (105100061), BCAT2 (105102896).
(2) 4-Methyl-2-oxopentanoate + Enzyme N6-(lipoyl)lysine => [Dihydrolipoyllysine-residue (2-methylpropanoyl)transferase] S-(3-methylbutanoyl)dihydrolipoyllysine. 4-Methyl-2-oxopentanoate + Thiamin diphosphate <=> 3-Methyl-1-hydroxybutyl-ThPP + CO2 (R07601, EC 1.2.4.4). Catalysed by 2-oxoisovalerate dehydrogenase E1 component subunit alpha: BCKDHA (105093370); 2-oxoisovalerate dehydrogenase E1 component subunit beta: BCKDHB (105103856). Then: 3-Methyl-1-hydroxybutyl-ThPP + Enzyme N6-(lipoyl)lysine <=> [Dihydrolipoyllysine-residue (2-methylpropanoyl)transferase] S-(3-methylbutanoyl)dihydrolipoyllysine + Thiamin diphosphate (R07602, EC 1.2.4.4). Catalysed by 2-oxoisovalerate dehydrogenase E1 component subunit alpha: BCKDHA; 2-oxoisovalerate dehydrogenase E1 component subunit beta: BCKDHB.
(3) [Dihydrolipoyllysine-residue (2-methylpropanoyl)transferase] S-(3-methylbutanoyl)dihydrolipoyllysine => 3-Methylbutanoyl-CoA + Enzyme N6-(dihydrolipoyl)lysine. 3-Methylbutanoyl-CoA + Enzyme N6-(dihydrolipoyl)lysine <=> CoA + [Dihydrolipoyllysine-residue (2-methylpropanoyl)transferase] S-(3-methylbutanoyl)dihydrolipoyllysine (R04097, EC 2.3.1.168). Catalysed by 2-oxoisovalerate dehydrogenase E2 component (dihydrolipoyl transacylase): DBT (105084969).
(4) Enzyme N6-(dihydrolipoyl)lysine => Enzyme N6-(lipoyl)lysine. Enzyme N6-(dihydrolipoyl)lysine + NAD+ <=> Enzyme N6-(lipoyl)lysine + NADH + H+ (R07618, EC 1.8.1.4). Catalysed by dihydrolipoyl dehydrogenase: DLD (105093042).
(5) From the product of step 3: 3-Methylbutanoyl-CoA => 3-Methylcrotonyl-CoA. 3-Methylbutanoyl-CoA + FAD <=> 3-Methylcrotonyl-CoA + FADH2 (R04095, EC 1.3.8.4, 1.3.8.7). Catalysed by acyl-CoA dehydrogenase: ACADM (105096653); isovaleryl-CoA dehydrogenase: IVD (105096883).
(6) 3-Methylcrotonyl-CoA => 3-Methylglutaconyl-CoA. ATP + 3-Methylcrotonyl-CoA + HCO3- <=> ADP + Orthophosphate + 3-Methylglutaconyl-CoA (R04138, EC 6.4.1.4). Catalysed by 3-methylcrotonyl-CoA carboxylase alpha subunit: MCCC1 (105085905); 3-methylcrotonyl-CoA carboxylase beta subunit: MCCC2 (105084778).
(7) 3-Methylglutaconyl-CoA <=> (S)-3-Hydroxy-3-methylglutaryl-CoA. (S)-3-Hydroxy-3-methylglutaryl-CoA <=> 3-Methylglutaconyl-CoA + H2O (R02085, EC 4.2.1.18). Catalysed by methylglutaconyl-CoA hydratase: AUH (105093601).
(8) (S)-3-Hydroxy-3-methylglutaryl-CoA => Acetoacetate. (S)-3-Hydroxy-3-methylglutaryl-CoA <=> Acetyl-CoA + Acetoacetate (R01360, EC 4.1.3.4). Catalysed by hydroxymethylglutaryl-CoA lyase: HMGCL (105097288), HMGCLL1 (105102118).

Propanoyl-CoA metabolism, propanoyl-CoA => succinyl-CoA (module M00741, complete in this genome):
(1) Propanoyl-CoA => (S)-Methylmalonyl-CoA. ATP + Propanoyl-CoA + HCO3- <=> ADP + Orthophosphate + (S)-Methylmalonyl-CoA (R01859, EC 6.4.1.3). Catalysed by propionyl-CoA carboxylase alpha subunit: PCCA (105094103); propionyl-CoA carboxylase beta subunit: PCCB (105085280).
(2) (S)-Methylmalonyl-CoA <=> (R)-Methylmalonyl-CoA. (R)-Methylmalonyl-CoA <=> (S)-Methylmalonyl-CoA (R02765, EC 5.1.99.1). Catalysed by methylmalonyl-CoA/ethylmalonyl-CoA epimerase: MCEE (105093466).
(3) (R)-Methylmalonyl-CoA <=> Succinyl-CoA (R00833, EC 5.4.99.2). Catalysed by methylmalonyl-CoA mutase: MMUT (105096579).

Further reactions:
3-Methyl-2-oxobutanoic acid + Thiamin diphosphate => 2-Methyl-1-hydroxypropyl-ThPP. 3-Methyl-2-oxobutanoic acid + Thiamin diphosphate <=> 2-Methyl-1-hydroxypropyl-ThPP + CO2 (R07599, EC 1.2.4.4). Catalysed by 2-oxoisovalerate dehydrogenase E1 component subunit alpha: BCKDHA; 2-oxoisovalerate dehydrogenase E1 component subunit beta: BCKDHB.
2-Methyl-1-hydroxypropyl-ThPP + Enzyme N6-(lipoyl)lysine <=> [Dihydrolipoyllysine-residue (2-methylpropanoyl)transferase] S-(2-methylpropanoyl)dihydrolipoyllysine + Thiamin diphosphate (R07600, EC 1.2.4.4). Catalysed by 2-oxoisovalerate dehydrogenase E1 component subunit alpha: BCKDHA; 2-oxoisovalerate dehydrogenase E1 component subunit beta: BCKDHB.
(S)-3-Methyl-2-oxopentanoic acid + Thiamin diphosphate => 2-Methyl-1-hydroxybutyl-ThPP. (S)-3-Methyl-2-oxopentanoic acid + Thiamin diphosphate <=> 2-Methyl-1-hydroxybutyl-ThPP + CO2 (R07603, EC 1.2.4.4). Catalysed by 2-oxoisovalerate dehydrogenase E1 component subunit alpha: BCKDHA; 2-oxoisovalerate dehydrogenase E1 component subunit beta: BCKDHB.
Enzyme N6-(lipoyl)lysine + 2-Methyl-1-hydroxybutyl-ThPP => [Dihydrolipoyllysine-residue (2-methylpropanoyl)transferase] S-(2-methylbutanoyl)dihydrolipoyllysine + Thiamin diphosphate. 2-Methyl-1-hydroxybutyl-ThPP + Enzyme N6-(lipoyl)lysine <=> [Dihydrolipoyllysine-residue (2-methylpropanoyl)transferase] S-(2-methylbutanoyl)dihydrolipoyllysine + Thiamin diphosphate (R07604, EC 1.2.4.4). Catalysed by 2-oxoisovalerate dehydrogenase E1 component subunit alpha: BCKDHA; 2-oxoisovalerate dehydrogenase E1 component subunit beta: BCKDHB.
[Dihydrolipoyllysine-residue (2-methylpropanoyl)transferase] S-(2-methylbutanoyl)dihydrolipoyllysine => (S)-2-Methylbutanoyl-CoA + Enzyme N6-(dihydrolipoyl)lysine. (S)-2-Methylbutanoyl-CoA + Enzyme N6-(dihydrolipoyl)lysine <=> CoA + [Dihydrolipoyllysine-residue (2-methylpropanoyl)transferase] S-(2-methylbutanoyl)dihydrolipoyllysine (R03174, EC 2.3.1.168). Catalysed by 2-oxoisovalerate dehydrogenase E2 component (dihydrolipoyl transacylase): DBT.
(S)-2-Methylbutanoyl-CoA => 2-Methylbut-2-enoyl-CoA. (S)-2-Methylbutanoyl-CoA + Acceptor <=> 2-Methylbut-2-enoyl-CoA + Reduced acceptor (R03172, EC 1.3.8.1, 1.3.8.5, 1.3.8.7). Catalysed by butyryl-CoA dehydrogenase: ACADS (105101985); acyl-CoA dehydrogenase: ACADM; short-chain 2-methylacyl-CoA dehydrogenase: ACADSB (105085769).
2-Methylbut-2-enoyl-CoA => (2S,3S)-3-Hydroxy-2-methylbutanoyl-CoA. (2S,3S)-3-Hydroxy-2-methylbutanoyl-CoA <=> 2-Methylbut-2-enoyl-CoA + H2O (R04204, EC 4.2.1.17). Catalysed by enoyl-CoA hydratase: ECHS1 (105104592); enoyl-CoA hydratase / 3-hydroxyacyl-CoA dehydrogenase / 3,2-trans-enoyl-CoA isomerase: EHHADH (105085864); enoyl-CoA hydratase / long-chain 3-hydroxyacyl-CoA dehydrogenase: HADHA (105098509).
(2S,3S)-3-Hydroxy-2-methylbutanoyl-CoA <=> 2-Methylacetoacetyl-CoA. (2S,3S)-3-Hydroxy-2-methylbutanoyl-CoA + NAD+ <=> 2-Methylacetoacetyl-CoA + NADH + H+ (R04203, EC 1.1.1.178, 1.1.1.35). Catalysed by 3-hydroxyacyl-CoA dehydrogenase: HADH (105105288); enoyl-CoA hydratase / 3-hydroxyacyl-CoA dehydrogenase / 3,2-trans-enoyl-CoA isomerase: EHHADH; 3-hydroxyacyl-CoA dehydrogenase / 3-hydroxy-2-methylbutyryl-CoA dehydrogenase: HSD17B10 (105096695).
2-Methylacetoacetyl-CoA => Propanoyl-CoA + Acetyl-CoA. Propanoyl-CoA + Acetyl-CoA <=> CoA + 2-Methylacetoacetyl-CoA (R00927, EC 2.3.1.16). Catalysed by acetyl-CoA acyltransferase 2: ACAA2 (105103279); acetyl-CoA acyltransferase: HADHB (105098512); acetyl-CoA acyltransferase 1: ACAA1 (105090693).
Acetyl-CoA <=> Acetoacetyl-CoA. 2 Acetyl-CoA <=> CoA + Acetoacetyl-CoA (R00238, EC 2.3.1.16, 2.3.1.9). Catalysed by acetyl-CoA C-acetyltransferase: ACAT1 (105096605), ACAT2 (105101767); acetyl-CoA acyltransferase 2: ACAA2; acetyl-CoA acyltransferase: HADHB; acetyl-CoA acyltransferase 1: ACAA1.
Acetyl-CoA + Acetoacetyl-CoA => (S)-3-Hydroxy-3-methylglutaryl-CoA. (S)-3-Hydroxy-3-methylglutaryl-CoA + CoA <=> Acetyl-CoA + H2O + Acetoacetyl-CoA (R01978, EC 2.3.3.10). Catalysed by hydroxymethylglutaryl-CoA synthase: HMGCS2 (105089471), HMGCS1 (105107063).
[Dihydrolipoyllysine-residue (2-methylpropanoyl)transferase] S-(2-methylpropanoyl)dihydrolipoyllysine => 2-Methylpropanoyl-CoA + Enzyme N6-(dihydrolipoyl)lysine. 2-Methylpropanoyl-CoA + Enzyme N6-(dihydrolipoyl)lysine <=> CoA + [Dihydrolipoyllysine-residue (2-methylpropanoyl)transferase] S-(2-methylpropanoyl)dihydrolipoyllysine (R02662, EC 2.3.1.168). Catalysed by 2-oxoisovalerate dehydrogenase E2 component (dihydrolipoyl transacylase): DBT.
2-Methylpropanoyl-CoA => 2-Methylprop-2-enoyl-CoA. 2-Methylpropanoyl-CoA + Acceptor <=> 2-Methylprop-2-enoyl-CoA + Reduced acceptor (R02661, EC 1.3.8.1, 1.3.8.5, 1.3.8.7, 1.3.99.-). Catalysed by butyryl-CoA dehydrogenase: ACADS; acyl-CoA dehydrogenase: ACADM; short-chain 2-methylacyl-CoA dehydrogenase: ACADSB; isobutyryl-CoA dehydrogenase: ACAD8 (105104234).
2-Methylprop-2-enoyl-CoA => (S)-3-Hydroxyisobutyryl-CoA. 2-Methylprop-2-enoyl-CoA + H2O <=> (S)-3-Hydroxyisobutyryl-CoA (R04224, EC 4.2.1.17). Catalysed by enoyl-CoA hydratase: ECHS1; enoyl-CoA hydratase / 3-hydroxyacyl-CoA dehydrogenase / 3,2-trans-enoyl-CoA isomerase: EHHADH; enoyl-CoA hydratase / long-chain 3-hydroxyacyl-CoA dehydrogenase: HADHA.
(S)-3-Hydroxyisobutyryl-CoA => (S)-3-Hydroxyisobutyrate. (S)-3-Hydroxyisobutyryl-CoA + H2O <=> CoA + (S)-3-Hydroxyisobutyrate (R05064, EC 3.1.2.4). Catalysed by 3-hydroxyisobutyryl-CoA hydrolase: HIBCH (105099182).
(S)-3-Hydroxyisobutyrate <=> (S)-Methylmalonate semialdehyde. (S)-3-Hydroxyisobutyrate + NAD+ <=> (S)-Methylmalonate semialdehyde + NADH + H+ (R05066, EC 1.1.1.31). Catalysed by 3-hydroxyisobutyrate dehydrogenase: HIBADH (105095830).
(S)-Methylmalonate semialdehyde => Methylmalonate. (S)-Methylmalonate semialdehyde + NAD+ + H2O <=> Methylmalonate + NADH + H+ (R03869, EC 1.2.1.3). Catalysed by aldehyde dehydrogenase (NAD+): ALDH3A2 (105085093), ALDH16A1 (105100209), ALDH2 (105102477); aldehyde dehydrogenase family 9 member A1: ALDH9A1 (105092715); aldehyde dehydrogenase family 7 member A1: ALDH7A1 (105089785).
Methylmalonate => (R)-Methylmalonyl-CoA. Methylmalonate + CoA + ATP <=> (R)-Methylmalonyl-CoA + AMP + Diphosphate (R03383, EC 6.2.1.-). Catalysed by malonyl-CoA/methylmalonyl-CoA synthetase: ACSF3 (105104336).
(S)-Methylmalonate semialdehyde => Methylmalonate. Methylmalonate + Hydrogen peroxide <=> (S)-Methylmalonate semialdehyde + Oxygen + H2O (R03871, EC 1.2.3.1). Catalysed by aldehyde oxidase: 105099168, 105099169, 105099170.
3-Methylcrotonyl-CoA <=> 3-Hydroxyisovaleryl-CoA. 3-Hydroxyisovaleryl-CoA <=> 3-Methylcrotonyl-CoA + H2O (R04137, EC 4.2.1.17). Catalysed by enoyl-CoA hydratase: ECHS1; enoyl-CoA hydratase / 3-hydroxyacyl-CoA dehydrogenase / 3,2-trans-enoyl-CoA isomerase: EHHADH; enoyl-CoA hydratase / long-chain 3-hydroxyacyl-CoA dehydrogenase: HADHA.
Acetoacetate <=> Acetoacetyl-CoA. Succinyl-CoA + Acetoacetate <=> Succinate + Acetoacetyl-CoA (R00410, EC 2.8.3.5). Catalysed by 3-oxoacid CoA-transferase: 105106646, OXCT1 (105106980).
Acetoacetate => Acetoacetyl-CoA. ATP + Acetoacetate + CoA <=> AMP + Diphosphate + Acetoacetyl-CoA (R01357, EC 6.2.1.16). Catalysed by acetoacetyl-CoA synthetase: AACS (105094344).
L-Valine <=> 3-Methyl-2-oxobutanoic acid. L-Valine + 2-Oxoglutarate <=> 3-Methyl-2-oxobutanoic acid + L-Glutamate (R01214, EC 2.6.1.42). Catalysed by branched-chain amino acid aminotransferase: BCAT1, BCAT2.
(R)-3-Amino-2-methylpropanoate <=> 2-Methyl-3-oxopropanoate. (R)-3-Amino-2-methylpropanoate + Pyruvate <=> 2-Methyl-3-oxopropanoate + L-Alanine (R02050, EC 2.6.1.40). Catalysed by alanine-glyoxylate transaminase / (R)-3-amino-2-methylpropionate-pyruvate transaminase: AGXT2 (105087007).
2-Methyl-3-oxopropanoate => Propanoyl-CoA. 2-Methyl-3-oxopropanoate + CoA + NAD+ <=> Propanoyl-CoA + CO2 + NADH + H+ (R00922, EC 1.2.1.27). Catalysed by malonate-semialdehyde dehydrogenase (acetylating) / methylmalonate-semialdehyde dehydrogenase: ALDH6A1 (105086115).
L-Isoleucine => (S)-3-Methyl-2-oxopentanoic acid. L-Isoleucine + H2O + Oxygen <=> (S)-3-Methyl-2-oxopentanoic acid + Ammonia + Hydrogen peroxide (R02197, EC 1.4.3.2). Catalysed by L-amino-acid oxidase: 105090941, 105094151, IL4I1 (105100234).
L-Isoleucine <=> (S)-3-Methyl-2-oxopentanoic acid. L-Isoleucine + 2-Oxoglutarate <=> (S)-3-Methyl-2-oxopentanoic acid + L-Glutamate (R02199, EC 2.6.1.42). Catalysed by branched-chain amino acid aminotransferase: BCAT1, BCAT2.
L-3-Aminoisobutanoate <=> (S)-Methylmalonate semialdehyde. L-3-Aminoisobutanoate + 2-Oxoglutarate <=> (S)-Methylmalonate semialdehyde + L-Glutamate (R04188, EC 2.6.1.22). Catalysed by 4-aminobutyrate aminotransferase / (S)-3-amino-2-methylpropionate transaminase: ABAT (105098591).

Modules complete in this genome:
Leucine degradation, leucine => acetoacetate + acetyl-CoA (M00036)
Propanoyl-CoA metabolism, propanoyl-CoA => succinyl-CoA (M00741)
